# Protein biosynthesis > ribosome biogenesis > small ribosomal subunit (SSU) > SSU proteome > component RPS23

Organism: Oryza brachyantha
Source: MapMan bin assignment (PLAZA 5.0)

Genes assigned to this bin (2):
- OB01G45060
- OB05G27090

Identifier: 17.1.3.1.24
Parent bin: Protein biosynthesis > ribosome biogenesis > small ribosomal subunit (SSU) > SSU proteome
